A KEGG organism pathway
Organism: Exaiptasia diaphana (Aiptasia) (Eukaryotes > Animals > other Eumetazoa > Cnidarians)
Projected from a reference pathway through KEGG orthologs, so not all of it need apply to this organism.

Interactions and regulation (reference wiring, genes placed by orthology)
* Key: -> activation, -| inhibition, => induced expression, =| repressed expression, --- binding, -+- dissociation, ..> indirect effect, -/- lost interaction, ... state change.
* 110242079 [PEX1]/110251190 [PEX1] is linked to 110240385 [PEX6]/110247317 [PEX6] (relation type not given)
* 110240385 [PEX6]/110247317 [PEX6] is linked to 110232433 [PEX26] (relation type not given)
* 110234636 [PEX7] is linked to 110239091 [PEX5] (relation type not given)
* 110239091 [PEX5] is linked to 110254324 [PEX14] (relation type not given)
* 110232909 [PEX13] is linked to 110254324 [PEX14] (relation type not given)

Genes
* 110231276: phosphomevalonate kinase-like [K13273; EC 2.7.4.2]
* 110232072: superoxide dismutase [Mn], mitochondrial [K04564; EC 1.15.1.1]
* 110232086: peroxiredoxin-5, mitochondrial [K11187; EC 1.11.1.24]
* 110232378: 2-hydroxyacyl-CoA lyase 1 [K12261; EC 4.1.2.63]
* 110232433: peroxin-26 [K13340]
* 110232909: peroxin-13 [K13344]
* 110232968: catalase [K03781; EC 1.11.1.6]
* 110233238: bile acid-CoA:amino acid N-acyltransferase [K00659; EC 2.3.1.65, 3.1.2.27, 3.1.2.2]
* 110233246: bile acid-CoA:amino acid N-acyltransferase [K00659; EC 2.3.1.65, 3.1.2.27, 3.1.2.2]
* 110233610: D-aspartate oxidase [K00272; EC 1.4.3.1]
* 110233699: D-amino-acid oxidase isoform X1 [K00273; EC 1.4.3.3]
* 110233702: peroxisomal membrane protein 2 [K13347]
* 110233845: fatty acyl-CoA reductase 1 isoform X2 [K13356; EC 1.2.1.84]
* 110233962: xanthine dehydrogenase/oxidase [K00106; EC 1.17.1.4, 1.17.3.2]
* 110234509: ATP-binding cassette sub-family D member 2 [K05676; EC 7.6.2.4]
* 110234585: superoxide dismutase [Cu-Zn] [K04565; EC 1.15.1.1]
* 110234586: LOW QUALITY PROTEIN: superoxide dismutase [Cu-Zn]-like [K04565; EC 1.15.1.1]
* 110234636: peroxin-7 [K13341]
* 110235353: uncharacterized protein LOC110235353 [K04564; EC 1.15.1.1]
* 110235407: uncharacterized protein LOC110235407 [K00624; EC 2.3.1.7]
* 110235657: dihydroxyacetone phosphate acyltransferase [K00649; EC 2.3.1.42]
* 110235712: uncharacterized protein LOC110235712 [K11517; EC 1.1.3.15]
* 110235714: hydroxyacid oxidase 2 [K11517; EC 1.1.3.15]
* 110235715: hydroxyacid oxidase 2 [K11517; EC 1.1.3.15]
* 110235759: hydroxyacid oxidase 1 [K11517; EC 1.1.3.15]
* 110236132: dehydrogenase/reductase SDR family member 4 [K11147; EC 1.1.-.-]
* 110236136: peroxisomal acyl-coenzyme A oxidase 1 isoform X1 [K00232; EC 1.3.3.6]
* 110236319: non-specific lipid-transfer protein [K08764; EC 2.3.1.176]
* 110236355: indole-3-acetaldehyde oxidase [K00106; EC 1.17.1.4, 1.17.3.2]
* 110236358: indole-3-acetaldehyde oxidase [K00106; EC 1.17.1.4, 1.17.3.2]
* 110236589: peroxisomal coenzyme A diphosphatase NUDT7 [K17879; EC 3.6.1.77]
* 110237315: malonyl-CoA decarboxylase, mitochondrial [K01578; EC 4.1.1.9]
* 110237641: peroxisomal 2,4-dienoyl-CoA reductase [K13237; EC 1.3.1.124]
* 110238234: peroxin-3 [K13336]
* 110239035: peroxin-11C [K13353]
* 110239091: peroxin-5 [K13342]
* 110239307: peroxisomal carnitine O-octanoyltransferase isoform X1 [K05940; EC 2.3.1.137]
* 110239400: peroxin-16 [K13335]
* 110239559: peroxin-2 [K06664; EC 2.3.2.27, 2.3.2.36]
* 110239696: alpha-methylacyl-CoA racemase [K01796; EC 5.1.99.4]
* 110240137: long-chain-fatty-acid--CoA ligase 1 [K01897; EC 6.2.1.3]
* 110240148: long-chain-fatty-acid--CoA ligase 6 [K01897; EC 6.2.1.3]
* 110240385: peroxin-6 [K13339; EC 3.6.4.-]
* 110240516: long-chain-fatty-acid--CoA ligase 5 [K01897; EC 6.2.1.3]
* 110240910: peroxin-19 [K13337]
* 110241064: 2-hydroxyacyl-CoA lyase 1 [K12261; EC 4.1.2.63]
* 110241708: superoxide dismutase [Cu-Zn] [K04565; EC 1.15.1.1]
* 110241905: delta(3,5)-Delta(2,4)-dienoyl-CoA isomerase, mitochondrial [K12663; EC 5.3.3.21]
* 110242079: peroxin-1 [K13338; EC 3.6.4.-]
* 110242237: protein Mpv17 [K13348]
* 110242287: xanthine dehydrogenase/oxidase isoform X1 [K00106; EC 1.17.1.4, 1.17.3.2]
* 110242348: bile acid-CoA:amino acid N-acyltransferase [K00659; EC 2.3.1.65, 3.1.2.27, 3.1.2.2]
* 110242906: phytanoyl-CoA dioxygenase domain-containing protein 1 [K00477; EC 1.14.11.18]
* 110244261: long-chain-fatty-acid--CoA ligase 1 [K01897; EC 6.2.1.3]
* 110244414: alkyldihydroxyacetonephosphate synthase, peroxisomal [K00803; EC 2.5.1.26]
* 110244740: carnitine O-acetyltransferase isoform X1 [K00624; EC 2.3.1.7]
* 110245641: peroxin-11B [K13352]
* 110246196: isocitrate dehydrogenase [NADP] cytoplasmic [K00031; EC 1.1.1.42]
* 110246731: long-chain-fatty-acid--CoA ligase 4 [K01897; EC 6.2.1.3]
* 110246849: hydroxymethylglutaryl-CoA lyase, mitochondrial isoform X1 [K01640; EC 4.1.3.4]
* 110247317: peroxin-6 [K13339; EC 3.6.4.-]
* 110248305: uncharacterized protein LOC110248305 isoform X1 [K00273; EC 1.4.3.3]
* 110248306: D-amino-acid oxidase isoform X1 [K00273; EC 1.4.3.3]
* 110248307: uncharacterized protein LOC110248307 [K00273; EC 1.4.3.3]
* 110248353: serine--pyruvate aminotransferase isoform X1 [K00830; EC 2.6.1.44, 2.6.1.45, 2.6.1.51]
* 110248803: enoyl-CoA delta isomerase 2, mitochondrial [K13239; EC 5.3.3.8]
* 110251089: 2-hydroxyacyl-CoA lyase 1 [K12261; EC 4.1.2.63]
* 110251152: ATP-binding cassette sub-family D member 4 [K05678; EC 7.6.2.8]
* 110251190: peroxin-1 [K13338; EC 3.6.4.-]
* 110251610: bifunctional epoxide hydrolase 2 [K08726; EC 3.3.2.10, 3.1.3.76]
* 110252004: ATP-binding cassette sub-family D member 4 [K05678; EC 7.6.2.8]
* 110252165: glutathione S-transferase kappa 1 [K13299; EC 2.5.1.18]
* 110252228: peroxisomal sarcosine oxidase [K00306; EC 1.5.3.1, 1.5.3.7]
* 110252238: peroxisomal multifunctional enzyme type 2 [K12405; EC 1.1.1.-, 4.2.1.107, 4.2.1.119]
* 110252239: peroxisomal acyl-coenzyme A oxidase 3 [K00232; EC 1.3.3.6]
* 110252381: peroxisomal sarcosine oxidase [K00306; EC 1.5.3.1, 1.5.3.7]
* 110252643: non-specific lipid-transfer protein [K08764; EC 2.3.1.176]
* 110253677: nucleoside diphosphate-linked moiety X motif 19 [K13355; EC 3.6.1.77]
* 110253841: solute carrier family 25 (peroxisomal adenine nucleotide transporter), member 17 [K13354]
* 110253969: peroxin-10 [K13346; EC 2.3.2.27]
* 110254089: mevalonate kinase [K00869; EC 2.7.1.36]
* 110254324: peroxin-14 [K13343]
* 110254640: peroxin-12 [K13345]
* 110254746: peroxisomal trans-2-enoyl-CoA reductase isoform X1 [K07753; EC 1.3.1.38]
* 110254831: phytanoyl-CoA dioxygenase, peroxisomal [K00477; EC 1.14.11.18]
* 110254931: isocitrate dehydrogenase [NADP] cytoplasmic [K00031; EC 1.1.1.42]
* 110255162: ATP-binding cassette sub-family D member 3 [K05677; EC 7.6.2.4]

Name of this pathway: Peroxisome - Exaiptasia diaphana (Aiptasia)
KEGG pathway epa04146
Class: Cellular Processes > Transport and catabolism

Peroxisomes are essential organelles that play a key role in redox signalling and lipid homeostasis. They contribute to many crucial metabolic processes such as fatty acid oxidation, biosynthesis of ether lipids and free radical detoxification. The biogenesis of peroxisomes starts with the early peroxins PEX3, PEX16 and PEX19 and proceeds via several steps. The import of membrane proteins into peroxisomes needs PEX19 for recognition, targeting and insertion via docking at PEX3. Matrix proteins in the cytosol are recognized by peroxisomal targeting signals (PTS) and transported to the docking complex at the peroxisomal membrane. Peroxisomes' deficiencies lead to severe and often fatal inherited peroxisomal disorders (PD). PDs are usually classified in two groups. The first group is disorders of peroxisome biogenesis which include Zellweger syndrome, and the second group is single peroxisomal enzyme deficiencies.

Related pathways
* Fatty acid degradation; Purine metabolism; Glycerophospholipid metabolism; Ether lipid metabolism; Retinol metabolism; Terpenoid backbone biosynthesis
